# RNA processing > RNA modification > mRNA methylation > adenosine N6-methylation > E3 ubiquitin ligase (HAKAI)

Organism: Cardamine hirsuta
Source: MapMan bin assignment (PLAZA 5.0)

Genes assigned to this bin (1):
- CARHR211480

Identifier: 16.5.8.1.2
Parent bin: RNA processing > RNA modification > mRNA methylation > adenosine N6-methylation
